EMBL GEMs Viridibacillus arvi DSM 16317: Membrane bioenergetics
Organism: Viridibacillus arvi DSM 16317
3 reactions and 7 genes.
The model file names no subsystems; reactions are grouped by the subsystem or pathway that their identifiers have in BiGG, VMH, KEGG or MetaCyc, so a group may be only a fragment of its pathway.

reaction | equation | compartment | EC | gene rule | PMID
FMN reductase  NADPH dependent | FMN + H+ + NADPH -> NADP+ + Flavin mononucleotide reduced | cytosol | - | AMD00_RS16285 | -
Menauinol oxidase  72 protons | 4 H+ [cytosol] + 0.5 O2 [cytosol] + Menaquinol 7 [cytosol] -> H2O [cytosol] + 4 H+ [extracellular space] + Menaquinone 7 [cytosol] | several | - | qoxC and qoxB and qoxA and qoxD | -
NADH dehydrogenase  Menaquinone 7  no proton | H+ + NADH + Menaquinone 7 -> NAD+ + Menaquinol 7 | cytosol | - | AMD00_RS19060 or AMD00_RS19135 | -

Genes: qoxC, qoxB, qoxA, qoxD, AMD00_RS16285, AMD00_RS19060, AMD00_RS19135